A KEGG organism pathway
Organism: Aerosticca soli (Prokaryotes > Bacteria > other Gammaproteobacteria > Aerosticca)
Derived from the reference map by orthology, which does not show that the pathway is active here.
Only part of this genome's gene assignments is listed here.

## Genes
* ALSL_1354: polyphosphate kinase [K00937; EC 2.7.4.1]
* ALSL_1615: polyphosphate kinase [K00937; EC 2.7.4.1]
* ALSL_0615: polyribonucleotide nucleotidyltransferase [K00962; EC 2.7.7.8]
* ALSL_1938: poly(A) polymerase [K00970; EC 2.7.7.19]
* ALSL_1874: enolase [K01689; EC 4.2.1.11]
* ALSL_2630: transcription termination factor Rho [K03628]
* ALSL_2501: ATP-dependent DNA helicase RecQ [K03654; EC 5.6.2.4]
* ALSL_1246: host factor-I protein [K03666]
* ALSL_2627: ATP-dependent RNA helicase RhlB [K03732; EC 5.6.2.7]
* ALSL_1142: molecular chaperone DnaK [K04043]
* ALSL_2534: heat shock protein 60 family chaperone GroEL [K04077; EC 5.6.1.7]
* ALSL_1396: DEAD-box ATP-dependent RNA helicase CshA [K05592; EC 5.6.2.7]
* ALSL_0969: ribonuclease E [K08300; EC 3.1.26.12]
* ALSL_0186: putative (di)nucleoside polyphosphate hydrolase [K08311; EC 3.6.1.-]
* ALSL_1022: 3'-to-5' exoribonuclease RNase R [K12573; EC 3.1.13.1]

The pathway described above: RNA degradation - Aerosticca soli
KEGG pathway rbd03018
Class: Genetic Information Processing > Folding, sorting and degradation
